Ubiquinone biosynthesis in Halomicronema hongdechloris C2206

Genome GCF_002075285.3 (Cyanobacteriota); 7 of 9 orthologous groups present.

- UbiC, Chorismate lyase (COG3161; EC 4.1.3.40): XM38_RS10815 (WP_080806550.1, 207 aa)
- UbiA, 4-hydroxybenzoate polyprenyltransferase (COG0382; EC 2.5.1.39): XM38_RS01585 (WP_080810691.1, 331 aa), XM38_RS14740 (WP_080810212.1, 293 aa), XM38_RS18020 (WP_256995788.1, 202 aa)
- UbiD, 3-polyprenyl-4-hydroxybenzoate decarboxylase catalytic subunit (COG0043; EC 4.1.1.98): XM38_RS22785 (WP_088431147.1, 503 aa)
- UbiX, 3-polyprenyl-4-hydroxybenzoate decarboxylase partner subunit (COG0163; EC 2.5.1.129): XM38_RS19290 (WP_315862234.1, 213 aa)
- UbiH, 2-polyprenyl-6-methoxyphenol hydroxylase (COG0654; EC 1.14.13.240): XM38_RS12530 (WP_256995775.1, 410 aa)
- AarF, Probable protein kinase of UbiI (COG0661): XM38_RS12650 (WP_080814208.1, 676 aa), XM38_RS17105 (WP_080810960.1, 573 aa), XM38_RS18270 (WP_080806951.1, 545 aa), XM38_RS24960 (WP_202978966.1, 594 aa)
- UbiG, 2-polyprenyl-6-hydroxyphenol methylase (COG2227; EC 2.1.1.222): XM38_RS03475 (WP_315862171.1, 230 aa), XM38_RS08205 (WP_088429492.1, 290 aa), XM38_RS11490 (WP_080813039.1, 295 aa), XM38_RS15820 (WP_225889329.1, 408 aa), XM38_RS24645 (WP_080805335.1, 313 aa)
Not found in this genome: COQ7 (COG2941), COQ4 (COG5031)
